Pathway: Lipoic acid metabolism - Tuanshanicoccus lijuaniae
KEGG pathway tlj00785
Organism: Tuanshanicoccus lijuaniae (Prokaryotes > Bacteria > Bacilli > Tuanshanicoccus)
The steps and any description are KEGG's general ones. This genome's genes are matched to them by orthology.
Only part of this genome's gene assignments is listed here.
Class: Metabolism > Metabolism of cofactors and vitamins

## Reactions
  Pyruvate + Thiamin diphosphate => 2-(alpha-Hydroxyethyl)thiamine diphosphate. Pyruvate + Thiamin diphosphate <=> 2-(alpha-Hydroxyethyl)thiamine diphosphate + CO2 (R00014, EC 1.2.4.1). Catalysed by pyruvate dehydrogenase E1 component subunit alpha: pdhA (I4Q36_02590).
  2-(alpha-Hydroxyethyl)thiamine diphosphate + Enzyme N6-(lipoyl)lysine <=> [Dihydrolipoyllysine-residue acetyltransferase] S-acetyldihydrolipoyllysine + Thiamin diphosphate (R03270, EC 1.2.4.1). Catalysed by pyruvate dehydrogenase E1 component subunit alpha: pdhA.
  Enzyme N6-(dihydrolipoyl)lysine <=> Enzyme N6-(lipoyl)lysine. Enzyme N6-(dihydrolipoyl)lysine + NAD+ <=> Enzyme N6-(lipoyl)lysine + NADH + H+ (R07618, EC 1.8.1.4). Catalysed by dihydrolipoyl dehydrogenase: lpdA (I4Q36_02605).
  Dihydrolipoylprotein <=> Lipoylprotein. Dihydrolipoylprotein + NAD+ <=> Lipoylprotein + NADH + H+ (R03815, EC 1.8.1.4). Catalysed by dihydrolipoyl dehydrogenase: lpdA.
